CMP-3-deoxy-D-manno-octulosonate biosynthesis in Flavobacterium restrictum

Class: Nucleotide-sugar biosynthesis. Proteins placed by automatic annotation (unreviewed entries).

Sub-pathway: CMP-3-deoxy-D-manno-octulosonate from 3-deoxy-D-manno-octulosonate and CTP
Step 1 of 1: 3-deoxy-manno-octulosonate cytidylyltransferase (EC 2.7.7.38). Genes: kdsB (FNW21_01215, A0A553EDU0)
  3-deoxy-alpha-D-manno-oct-2-ulosonate + CTP = CMP-3-deoxy-beta-D-manno-octulosonate + diphosphate [RHEA:23448]
